Peptidoglycan biosynthesis - Bacillus megaterium NBRC 15308 = ATCC 14581
KEGG pathway bmeg00550
Organism: Bacillus megaterium NBRC 15308 = ATCC 14581 (Prokaryotes > Bacteria > Bacilli > Priestia)
Projected from a reference pathway through KEGG orthologs, so not all of it need apply to this organism.
Class: Metabolism > Glycan biosynthesis and metabolism

Reactions
UDP-N-acetyl-alpha-D-glucosamine => UDP-N-acetyl-3-(1-carboxyvinyl)-D-glucosamine. Phosphoenolpyruvate + UDP-N-acetyl-alpha-D-glucosamine <=> UDP-N-acetyl-3-(1-carboxyvinyl)-D-glucosamine + Orthophosphate (R00660, EC 2.5.1.7). Catalysed by UDP-N-acetylglucosamine 1-carboxyvinyltransferase: murA (BG04_2138), murA (BG04_2167).
UDP-N-acetyl-3-(1-carboxyvinyl)-D-glucosamine => UDP-N-acetylmuramate. UDP-N-acetylmuramate + NAD+ <=> UDP-N-acetyl-3-(1-carboxyvinyl)-D-glucosamine + NADH + H+ (R03191, EC 1.3.1.98). Catalysed by UDP-N-acetylmuramate dehydrogenase: murB (BG04_1194).
UDP-N-acetylmuramate => UDP-N-acetylmuramoyl-L-alanine. ATP + UDP-N-acetylmuramate + L-Alanine <=> ADP + Orthophosphate + UDP-N-acetylmuramoyl-L-alanine (R03193, EC 6.3.2.8). Catalysed by UDP-N-acetylmuramate--alanine ligase: murC (BG04_1814).
UDP-N-acetylmuramoyl-L-alanine => UDP-N-acetylmuramoyl-L-alanyl-D-glutamate. ATP + UDP-N-acetylmuramoyl-L-alanine + D-Glutamate <=> ADP + Orthophosphate + UDP-N-acetylmuramoyl-L-alanyl-D-glutamate (R02783, EC 6.3.2.9). Catalysed by UDP-N-acetylmuramoylalanine--D-glutamate ligase: murD (BG04_1196).
UDP-N-acetylmuramoyl-L-alanyl-gamma-D-glutamyl-L-lysine + D-Alanyl-D-alanine => UDPMurNAc(oyl-L-Ala-D-gamma-Glu-L-Lys-D-Ala-D-Ala). ATP + UDP-N-acetylmuramoyl-L-alanyl-gamma-D-glutamyl-L-lysine + D-Alanyl-D-alanine <=> ADP + Orthophosphate + UDPMurNAc(oyl-L-Ala-D-gamma-Glu-L-Lys-D-Ala-D-Ala) (R04573, EC 6.3.2.10). Catalysed by UDP-N-acetylmuramoyl-tripeptide--D-alanyl-D-alanine ligase: murF (BG04_2493), BG04_3077.
UDPMurNAc(oyl-L-Ala-D-gamma-Glu-L-Lys-D-Ala-D-Ala) + di-trans,poly-cis-Undecaprenyl phosphate => MurAc(oyl-L-Ala-D-gamma-Glu-L-Lys-D-Ala-D-Ala)-diphospho-undecaprenol. UDPMurNAc(oyl-L-Ala-D-gamma-Glu-L-Lys-D-Ala-D-Ala) + di-trans,poly-cis-Undecaprenyl phosphate <=> UMP + MurAc(oyl-L-Ala-D-gamma-Glu-L-Lys-D-Ala-D-Ala)-diphospho-undecaprenol (R05629, EC 2.7.8.13). Catalysed by phospho-N-acetylmuramoyl-pentapeptide-transferase: mraY (BG04_1197).
MurAc(oyl-L-Ala-D-gamma-Glu-L-Lys-D-Ala-D-Ala)-diphospho-undecaprenol => Undecaprenyl-diphospho-N-acetylmuramoyl-(N-acetylglucosamine)-L-alanyl-gamma-D-glutamyl-L-lysyl-D-alanyl-D-alanine. MurAc(oyl-L-Ala-D-gamma-Glu-L-Lys-D-Ala-D-Ala)-diphospho-undecaprenol + UDP-N-acetyl-alpha-D-glucosamine <=> Undecaprenyl-diphospho-N-acetylmuramoyl-(N-acetylglucosamine)-L-alanyl-gamma-D-glutamyl-L-lysyl-D-alanyl-D-alanine + UDP (R05662, EC 2.4.1.227). Catalysed by UDP-N-acetylglucosamine--N-acetylmuramyl-(pentapeptide) pyrophosphoryl-undecaprenol N-acetylglucosamine transferase: murG (BG04_5556).
UDP-N-acetylmuramoyl-L-alanyl-D-glutamate => UDP-N-acetylmuramoyl-L-alanyl-gamma-D-glutamyl-meso-2,6-diaminopimelate. ATP + UDP-N-acetylmuramoyl-L-alanyl-D-glutamate + meso-2,6-Diaminoheptanedioate <=> ADP + Orthophosphate + UDP-N-acetylmuramoyl-L-alanyl-gamma-D-glutamyl-meso-2,6-diaminopimelate (R02788, EC 6.3.2.13). Catalysed by UDP-N-acetylmuramoyl-L-alanyl-D-glutamate--2,6-diaminopimelate ligase: murE (BG04_1198), murE (BG04_4462).
UDP-N-acetylmuramoyl-L-alanyl-gamma-D-glutamyl-meso-2,6-diaminopimelate + D-Alanyl-D-alanine => UDP-N-acetylmuramoyl-L-alanyl-D-glutamyl-6-carboxy-L-lysyl-D-alanyl-D-alanine. ATP + UDP-N-acetylmuramoyl-L-alanyl-gamma-D-glutamyl-meso-2,6-diaminopimelate + D-Alanyl-D-alanine <=> ADP + Orthophosphate + UDP-N-acetylmuramoyl-L-alanyl-D-glutamyl-6-carboxy-L-lysyl-D-alanyl-D-alanine (R04617, EC 6.3.2.10). Catalysed by UDP-N-acetylmuramoyl-tripeptide--D-alanyl-D-alanine ligase: murF, BG04_3077.
UDP-N-acetylmuramoyl-L-alanyl-D-glutamyl-6-carboxy-L-lysyl-D-alanyl-D-alanine + di-trans,poly-cis-Undecaprenyl phosphate => Undecaprenyl-diphospho-N-acetylmuramoyl-L-alanyl-D-glutamyl-meso-2,6-diaminopimeloyl-D-alanyl-D-alanine. UDP-N-acetylmuramoyl-L-alanyl-D-glutamyl-6-carboxy-L-lysyl-D-alanyl-D-alanine + di-trans,poly-cis-Undecaprenyl phosphate <=> UMP + Undecaprenyl-diphospho-N-acetylmuramoyl-L-alanyl-D-glutamyl-meso-2,6-diaminopimeloyl-D-alanyl-D-alanine (R05630, EC 2.7.8.13). Catalysed by phospho-N-acetylmuramoyl-pentapeptide-transferase: mraY.
Undecaprenyl-diphospho-N-acetylmuramoyl-L-alanyl-D-glutamyl-meso-2,6-diaminopimeloyl-D-alanyl-D-alanine => Undecaprenyl-diphospho-N-acetylmuramoyl-(N-acetylglucosamine)-L-alanyl-D-glutamyl-meso-2,6-diaminopimeloyl-D-alanyl-D-alanine. Undecaprenyl-diphospho-N-acetylmuramoyl-L-alanyl-D-glutamyl-meso-2,6-diaminopimeloyl-D-alanyl-D-alanine + UDP-N-acetyl-alpha-D-glucosamine <=> Undecaprenyl-diphospho-N-acetylmuramoyl-(N-acetylglucosamine)-L-alanyl-D-glutamyl-meso-2,6-diaminopimeloyl-D-alanyl-D-alanine + UDP (R05032, EC 2.4.1.227). Catalysed by UDP-N-acetylglucosamine--N-acetylmuramyl-(pentapeptide) pyrophosphoryl-undecaprenol N-acetylglucosamine transferase: murG.
UDP-N-acetyl-3-(1-carboxyvinyl)-D-glucosamine => UDP-N-acetylmuramate. UDP-N-acetylmuramate + NADP+ <=> UDP-N-acetyl-3-(1-carboxyvinyl)-D-glucosamine + NADPH + H+ (R03192, EC 1.3.1.98). Catalysed by UDP-N-acetylmuramate dehydrogenase: murB.
D-Alanine <=> D-Alanyl-D-alanine. ATP + 2 D-Alanine <=> ADP + Orthophosphate + D-Alanyl-D-alanine (R01150, EC 6.3.2.4). Catalysed by D-alanine-D-alanine ligase: BG04_2492.
di-trans,poly-cis-Undecaprenol => di-trans,poly-cis-Undecaprenyl phosphate. ATP + di-trans,poly-cis-Undecaprenol <=> ADP + di-trans,poly-cis-Undecaprenyl phosphate (R05626, EC 2.7.1.66). Catalysed by undecaprenol kinase: dgkA (BG04_1542).
trans,trans-Farnesyl diphosphate => di-trans,poly-cis-Undecaprenyl diphosphate. trans,trans-Farnesyl diphosphate + 8 Isopentenyl diphosphate <=> di-trans,poly-cis-Undecaprenyl diphosphate + 8 Diphosphate (R06447, EC 2.5.1.31). Catalysed by undecaprenyl diphosphate synthase: uppS (BG04_1078).
di-trans,poly-cis-Undecaprenyl diphosphate => di-trans,poly-cis-Undecaprenyl phosphate. di-trans,poly-cis-Undecaprenyl diphosphate + H2O <=> di-trans,poly-cis-Undecaprenyl phosphate + Orthophosphate (R05627, EC 3.6.1.27). Catalysed by undecaprenyl-diphosphatase: uppP (BG04_2743), BG04_59; undecaprenyl-diphosphatase: bcrC (BG04_2019), BG04_2616.

Other genes on the map
ponA (BG04_3696): penicillin-binding protein 1A/1B [K05366; EC 2.4.99.28, 3.4.16.4]
BG04_2889: penicillin-binding, 1A family protein [K12555; EC 2.4.99.28, 3.4.16.4]
BG04_5503: penicillin-binding, 1A family protein [K12555; EC 2.4.99.28, 3.4.16.4]
BG04_2187: penicillin-binding, 1A family protein [K21464; EC 2.4.99.28, 3.4.16.4]
mrdB (BG04_1195): rod shape-determining protein RodA [K03588; EC 2.4.99.28]
BG04_3662: cell cycle family protein [K03588; EC 2.4.99.28]
ftsW (BG04_513): cell division protein FtsW [K03588; EC 2.4.99.28]
BG04_938: cell cycle family protein [K05837; EC 2.4.99.28]
BG04_1200: PASTA domain protein [K08724]
BG04_1199: stage V sporulation protein D [K08384]
BG04_1505: penicillin binding transpeptidase domain protein [K21465]
BG04_2894: penicillin binding transpeptidase domain protein [K21465]
dacB (BG04_1293): D-alanyl-D-alanine carboxypeptidase dacB [K07258; EC 3.4.16.4]
BG04_1311: D-alanyl-D-alanine carboxypeptidase family protein [K07258; EC 3.4.16.4]
dacA (BG04_2290): D-alanyl-D-alanine carboxypeptidase dacA [K07258; EC 3.4.16.4]
BG04_2770: D-alanyl-D-alanine carboxypeptidase family protein [K07260; EC 3.4.17.14]
BG04_371: D-alanyl-D-alanine carboxypeptidase family protein [K07260; EC 3.4.17.14]
BG04_5425: D-alanyl-D-alanine carboxypeptidase family protein [K07260; EC 3.4.17.14]
